L-leucine biosynthesis in Flavobacterium phragmitis

Class: Amino-acid biosynthesis. Proteins placed by automatic annotation (unreviewed entries).

Sub-pathway: L-leucine from 3-methyl-2-oxobutanoate
Step 2 of 4: 3-isopropylmalate dehydratase (EC 4.2.1.33). Genes: leuC (SAMN05216297_101534, A0A1I1KZZ1), SAMN05216297_101533 (A0A1I1L253)
  (2R,3S)-3-isopropylmalate = (2S)-2-isopropylmalate [RHEA:32287]
Step 3 of 4: 3-isopropylmalate dehydrogenase (EC 1.1.1.85). Genes: leuB (SAMN05216297_101531, A0A1I1L203), leuB (SAMN05216297_11499, A0A1I1W5X2)
  (2R,3S)-3-isopropylmalate + NAD(+) = 4-methyl-2-oxopentanoate + CO2 + NADH [RHEA:32271]
